Organism: Zea mays
Source: MapMan bin assignment (PLAZA 5.0)

Genes assigned to this bin (2):
- LOC103625980 (protein FLOURY ENDOSPERM 6, chloroplastic)
- LOC103643820 (5'-AMP-activated protein kinase-related)

MapMan bin: Carbohydrate metabolism > starch metabolism > granule initiation > initiation factor (PTST2)
Identifier: 3.2.1.1
Parent bin: Carbohydrate metabolism > starch metabolism > granule initiation
